Ligand: PECAM1
Organism: Bos taurus
Protein name: Platelet endothelial cell adhesion molecule

Receptors in cell-cell communication lists:
CD177: listed by ConnectomeDB2025; inferred from the human pair; PMID 17580308
CD38: listed by ConnectomeDB2025; inferred from the human pair; PMID 9551996
ITGAV (Integrin alpha-V): listed by ConnectomeDB2025; inferred from the human pair; PMID 7542249
ITGB3: listed by ConnectomeDB2025; inferred from the human pair; PMID 7542249
PECAM1 (Platelet endothelial cell adhesion molecule): listed by ConnectomeDB2025; inferred from the human pair; PMID 8702505